Protein homeostasis > proteolysis > protease inhibitor activities > PR6 protease inhibitor
Fragaria vesca, MapMan bin assignment (PLAZA 5.0)

Identifier: 19.4.6.4
Parent bin: Protein homeostasis > proteolysis > protease inhibitor activities

Genes assigned to this bin (8):
- FvH4_4g02850
- FvH4_4g02860
- FvH4_4g02840
- FvH4_4g02940
- FvH4_1g16190
- FvH4_4g02870
- FvH4_4g02880
- FvH4_4g02930
